Model Exported from COBRA Toolbox (emilpaulitz/PCM): MetaCyc:2-carboxy-1,4-naphthoquinol biosynthesis
Organism: Adiantum capillus-veneris
7 reactions.

1. chorismate hydroxymutase (R01717), EC 5.4.4.2
   2 H+, proton + Chorismate ⇌ Isochorismate  (chloroplast)

2. 2-succinyl-5-enolpyruvyl-6-hydroxy-3-cyclohexene-1-carboxylate synthase (R08165), EC 2.2.1.9
   alpha-Ketoglutarate, 2-Oxoglutarate + 2 H+, proton + Isochorismate → CO2, carbon dioxide + 2-Succinyl-5-enolpyruvyl-6-hydroxy-3-cyclohexene-1-carboxylate  (chloroplast)
   Note: Imported from aragem model, gpr from Uniprot

3. 2-succinyl-6-hydroxy-2,4-cyclohexadiene-1-carboxylate synthase (R08166), EC 4.2.99.20
   2-Succinyl-5-enolpyruvyl-6-hydroxy-3-cyclohexene-1-carboxylate → Pyruvate + H+, proton + (1R,6R)-6-Hydroxy-2-succinylcyclohexa-2,4-diene-1-carboxylate  (chloroplast)
   Note: Imported from aragem model, gpr from Uniprot

4. O-succinylbenzoate:CoA ligase (AMP-forming) (R04030), EC 6.2.1.26
   Adenosine 5-triphosphate + CoA + 3 H+, proton + 2-Succinylbenzoate → Diphosphate, Pyrophosphate + Adenosine 5-monophosphate + 2-Succinylbenzoyl-CoA  (chloroplast)
   Note: Imported from aragem model, gpr from Uniprot

5. 4-(2-carboxyphenyl)-4-oxobutanoyl-CoA dehydratase (cyclizing) (R07263), EC 4.1.3.36
   2-Succinylbenzoyl-CoA → H2O, water + 1,4-Dihydroxy-2-naphthoyl-CoA  (chloroplast)
   Note: Evidence and GPR from Uniprot or BRENDA

6. 1,4-dihydroxy-2-naphthoyl-CoA hydrolase (R07262), EC 3.1.2.28
   H2O, water + 1,4-Dihydroxy-2-naphthoyl-CoA ⇌ CoA + 4 H+, proton + 1,4-Dihydroxy-2-naphthoate  (chloroplast)
   Genes: unknown gene

7. (1R,6R)-6-hydroxy-2-succinylcyclohexa-2,4-diene-1-carboxylate hydrolyase (2-succinylbenzoate-forming) (R04031), EC 4.2.1.113
   (1R,6R)-6-Hydroxy-2-succinylcyclohexa-2,4-diene-1-carboxylate → H2O, water + 2-Succinylbenzoate  (chloroplast)
   Note: Imported from aragem model, gpr from Uniprot